Chloroalkane and chloroalkene degradation in Peptoniphilus senegalensis (metagenomic species pangenome msp_1648)
Subsystem of Gut microbiome atlas model msp_1648, a genome-scale metabolic model of Peptoniphilus senegalensis (metagenomic species pangenome msp_1648). It holds 3 reactions.
The model file names no subsystems; reactions are grouped by the subsystem or pathway that their identifiers have in BiGG, VMH, KEGG or MetaCyc, so a group may be only a fragment of its pathway.

- H2O + 3-Chloroallyl aldehyde → 3 H+ + trans-3-Chloroacrylic acid in the cytosol. rxn03552 (EC 1.2.1.3), no gene assigned.
- H2O + NAD + 2-Chloroethanal → NADH + 2 H+ + Chloroacetic acid in the cytosol. Chloroacetaldehyde:NAD+ oxidoreductase (EC 1.2.1.3), no gene assigned.
- H2O + cis-3-Chloroallyl aldehyde → 3 H+ + cis-3-Chloroacrylic acid in the cytosol. rxn06890 (EC 1.2.1.3), no gene assigned.